Phosphatidylethanolamine biosynthesis in Roseovarius gaetbuli

Class: Phospholipid metabolism. Proteins placed by automatic annotation (unreviewed entries).

Sub-pathway: phosphatidylethanolamine from CDP-diacylglycerol
Step 2 of 2: phosphatidylserine decarboxylase (EC 4.1.1.65). Genes: psd (ROG8370_02365, A0A1X6ZJ72)
  a 1,2-diacyl-sn-glycero-3-phospho-L-serine + H(+) = a 1,2-diacyl-sn-glycero-3-phosphoethanolamine + CO2 [RHEA:20828]
